Tryptophan metabolism - Streptomyces castrisilvae
KEGG pathway scat00380
Organism: Streptomyces castrisilvae (Prokaryotes > Bacteria > Actinomycetota > Streptomyces)
Genes are placed on KEGG's reference pathway by orthology. The organism may not use every step.
Only part of this genome's gene assignments is listed here.
Class: Metabolism > Amino acid metabolism

## Reactions
* 3-Hydroxy-L-kynurenine => 3-Hydroxyanthranilate. 3-Hydroxy-L-kynurenine + H2O <=> 3-Hydroxyanthranilate + L-Alanine (R02668, EC 3.7.1.3). Catalysed by kynureninase: kynU (P8A18_15320).
* 3-Hydroxyanthranilate => Cinnavalininate. 2 3-Hydroxyanthranilate + 4 Oxygen <=> Cinnavalininate + 2 Superoxide + 2 Hydrogen peroxide + 2 H+ (R02670, EC 1.11.1.21). Catalysed by catalase-peroxidase: katG (P8A18_02495).
* Indole-3-acetaldehyde => Indole-3-acetate. Indole-3-acetaldehyde + NAD+ + H2O <=> Indole-3-acetate + NADH + H+ (R02678, EC 1.2.1.3). Catalysed by aldehyde dehydrogenase (NAD+): P8A18_21800.
* L-Formylkynurenine => Formylanthranilate. L-Formylkynurenine + H2O <=> Formylanthranilate + L-Alanine (R03936, EC 3.7.1.3). Catalysed by kynureninase: kynU.
* L-Kynurenine => Anthranilate. L-Kynurenine + H2O <=> Anthranilate + L-Alanine (R00987, EC 3.7.1.3). Catalysed by kynureninase: kynU.
* 2-Oxoadipate => Glutaryl-CoA. 2-Oxoadipate + CoA + NAD+ <=> Glutaryl-CoA + CO2 + NADH + H+ (R01933, EC 1.2.1.-). Catalysed by dihydrolipoyl dehydrogenase: lpdA (P8A18_08050), lpdA (P8A18_27705).
* 5-Hydroxyindoleacetaldehyde => 5-Hydroxyindoleacetate. 5-Hydroxyindoleacetaldehyde + NAD+ + H2O <=> 5-Hydroxyindoleacetate + H+ + NADH (R04903, EC 1.2.1.3). Catalysed by aldehyde dehydrogenase (NAD+): P8A18_21800.
